A KEGG organism pathway
Organism: Methylotuvimicrobium alcaliphilum (Prokaryotes > Bacteria > other Gammaproteobacteria > Methylotuvimicrobium)
Genes are placed on KEGG's reference pathway by orthology. The organism may not use every step.

Reactions:
Succinate semialdehyde => Succinate. Succinate semialdehyde + NAD+ + H2O <=> Succinate + NADH + H+ (R00713, EC 1.2.1.16). Catalysed by succinate-semialdehyde dehydrogenase / glutarate-semialdehyde dehydrogenase: gabD (MEALZ_1576), gabD (MEALZ_3979).
Succinate semialdehyde => Succinate. Succinate semialdehyde + NADP+ + H2O <=> Succinate + NADPH + H+ (R00714, EC 1.2.1.16, 1.2.1.79). Catalysed by succinate-semialdehyde dehydrogenase / glutarate-semialdehyde dehydrogenase: gabD.
Succinate <=> Fumarate. Quinone + Succinate <=> Hydroquinone + Fumarate (R02164, EC 1.3.5.1). Catalysed by succinate dehydrogenase flavoprotein subunit: sdhA (MEALZ_2680); succinate dehydrogenase iron-sulfur subunit: sdhB (MEALZ_2679); succinate dehydrogenase cytochrome b subunit: sdhC (MEALZ_2682); succinate dehydrogenase membrane anchor subunit: MEALZ_2681.
Pyruvate => (S)-2-Acetolactate. (S)-2-Acetolactate + CO2 <=> 2 Pyruvate (R00226, EC 2.2.1.6). Catalysed by acetolactate synthase I/II/III large subunit: ilvI (MEALZ_3316); acetolactate synthase I/III small subunit: ilvH (MEALZ_3315).
Pyruvate => Acetyl-CoA. 2 Reduced ferredoxin + Acetyl-CoA + CO2 + 2 H+ <=> 2 Oxidized ferredoxin + Pyruvate + CoA (R01196, EC 1.2.7.1, 1.2.7.11). Catalysed by 2-oxoglutarate/2-oxoacid ferredoxin oxidoreductase subunit alpha: korA (MEALZ_0288); 2-oxoglutarate/2-oxoacid ferredoxin oxidoreductase subunit beta: korB (MEALZ_0287); pyruvate-ferredoxin/flavodoxin oxidoreductase: MEALZ_3939.
(S)-3-Hydroxybutanoyl-CoA <=> Acetoacetyl-CoA. (S)-3-Hydroxybutanoyl-CoA + NAD+ <=> Acetoacetyl-CoA + NADH + H+ (R01975, EC 1.1.1.35). Catalysed by 3-hydroxyacyl-CoA dehydrogenase: MEALZ_0453.
Glutaconyl-1-CoA => Crotonoyl-CoA. Glutaconyl-1-CoA <=> Crotonoyl-CoA + CO2 (R03028, EC 1.3.8.6, 7.2.4.5). Catalysed by carboxybiotin decarboxylase: oadB (MEALZ_0543).

Compounds on the reference map, across all species:
Pyruvate; Acetyl-CoA; L-Glutamate; 2-Oxoglutarate; Succinate; Succinyl-CoA; Fumarate; Methanol; Butanoyl-CoA; Acetoacetate; Acetone; Succinate semialdehyde; Butanoic acid; Acetoacetyl-CoA; 4-Aminobutanoate; (S)-3-Hydroxy-3-methylglutaryl-CoA; (R)-Malate; Diacetyl; (R)-Acetoin; Crotonoyl-CoA; 4-Hydroxybutanoic acid; (R)-3-Hydroxybutanoate; (S)-3-Hydroxybutanoyl-CoA; Maleic acid; Butanal; (S)-Acetoin; Propan-2-ol; Vinylacetyl-CoA; Glutaconyl-1-CoA; Butanoylphosphate; 2-Hydroxyglutarate; (R,R)-Butane-2,3-diol; (S,S)-Butane-2,3-diol; 2-Hydroxyglutaryl-CoA; (R)-3-Hydroxybutanoyl-CoA; (R)-3-((R)-3-Hydroxybutanoyloxy)butanoate; (S)-2-Acetolactate; 1-Butanol; Poly-beta-hydroxybutyrate; 3-Butynoate; 3-Butyn-1-al; 3-Butyn-1-ol; 4-Hydroxybutyryl-CoA; Methyl acetate; meso-2,3-Butanediol; Propane; Butane

Name of this pathway: Butanoate metabolism - Methylotuvimicrobium alcaliphilum
KEGG pathway mah00650
Class: Metabolism > Carbohydrate metabolism

Related pathways:
Glycolysis / Gluconeogenesis; Citrate cycle (TCA cycle); Alanine, aspartate and glutamate metabolism; Arginine and proline metabolism; Pyruvate metabolism; Vitamin B6 metabolism
